Organism: Flavobacterium terrae. Proteins placed by automatic annotation (unreviewed entries).

Sub-pathway: N-formimidoyl-L-glutamate from L-histidine
Step 1 of 3: histidine ammonia-lyase (EC 4.3.1.3). Genes: SAMN05444363_1880 (A0A1M6ENU6)
  L-histidine = trans-urocanate + NH4(+) [RHEA:21232]
Step 2 of 3: urocanate hydratase (EC 4.2.1.49). Genes: SAMN05444363_1481 (A0A1M6DJC4)
  4-imidazolone-5-propanoate = trans-urocanate + H2O [RHEA:13101]
Step 3 of 3: imidazolonepropionase (EC 3.5.2.7). Genes: hutI (SAMN05444363_1907, A0A1M6EQU4)
  4-imidazolone-5-propanoate + H2O = N-formimidoyl-L-glutamate [RHEA:23660]

Pathway: L-histidine degradation into L-glutamate (amino-acid degradation) in Flavobacterium terrae.
